MapMan bin: RNA processing > RNA surveillance > exosome complex > associated co-factor activities > SUPERKILLER (SKI) regulation complex > component SKI3
Species: Asparagus officinalis
Database: MapMan bin assignment (PLAZA 5.0)
Identifier: 16.4.1.2.6.2
Parent bin: RNA processing > RNA surveillance > exosome complex > associated co-factor activities > SUPERKILLER (SKI) regulation complex

Genes assigned to this bin (1):
- evm.TU.AsparagusV1_02.1142.V1.1
